Glutathione biosynthesis in Pontivivens insulae

Class: Sulfur metabolism. Proteins placed by automatic annotation (unreviewed entries).

Sub-pathway: glutathione from L-cysteine and L-glutamate
Step 2 of 2: glutathione synthase (EC 6.3.2.3). Genes: gshB (POI8812_03098, A0A2R8AFA6)
  gamma-L-glutamyl-L-cysteine + glycine + ATP = glutathione + ADP + phosphate + H(+) [RHEA:13557]
